A KEGG organism pathway
Organism: Macrotis lagotis (bilby) (Eukaryotes > Animals > Mammals > other Metatheria)
The steps and any description are KEGG's general ones. This genome's genes are matched to them by orthology.
Only part of this genome's gene assignments is listed here.

Reactions:
  L-Tyrosine => L-Tyrosyl-tRNA(Tyr). ATP + L-Tyrosine + tRNA(Tyr) <=> AMP + Diphosphate + L-Tyrosyl-tRNA(Tyr) (R02918, EC 6.1.1.1). Catalysed by tyrosyl-tRNA synthetase: YARS2 (141493420), YARS1 (141508806).
  L-Alanine => L-Alanyl-tRNA. ATP + L-Alanine + tRNA(Ala) <=> AMP + Diphosphate + L-Alanyl-tRNA (R03038, EC 6.1.1.7). Catalysed by alanyl-tRNA synthetase: AARS1 (141496804), AARS2 (141523684).
  L-Arginine => L-Arginyl-tRNA(Arg). ATP + L-Arginine + tRNA(Arg) <=> AMP + Diphosphate + L-Arginyl-tRNA(Arg) (R03646, EC 6.1.1.19). Catalysed by arginyl-tRNA synthetase: RARS2 (141487671), RARS1 (141506050).
  L-Asparagine => L-Asparaginyl-tRNA(Asn). ATP + L-Asparagine + tRNA(Asn) <=> AMP + Diphosphate + L-Asparaginyl-tRNA(Asn) (R03648, EC 6.1.1.22). Catalysed by asparaginyl-tRNA synthetase: NARS1 (141503414), NARS2 (141508401).
  L-Asparaginyl-tRNA(Asn) => L-Aspartyl-tRNA(Asn). L-Asparaginyl-tRNA(Asn) + L-Glutamate + Orthophosphate + ADP <=> L-Aspartyl-tRNA(Asn) + L-Glutamine + ATP + H2O (R04212, EC 6.3.5.6). Catalysed by aspartyl-tRNA(Asn)/glutamyl-tRNA(Gln) amidotransferase subunit A: QRSL1 (141487753); aspartyl-tRNA(Asn)/glutamyl-tRNA(Gln) amidotransferase subunit B: GATB (141517787).
  L-Cysteine => L-Cysteinyl-tRNA(Cys). ATP + L-Cysteine + tRNA(Cys) <=> AMP + Diphosphate + L-Cysteinyl-tRNA(Cys) (R03650, EC 6.1.1.16). Catalysed by cysteinyl-tRNA synthetase: CARS1 (141518633).
  L-Glutamine => Glutaminyl-tRNA. ATP + L-Glutamine + tRNA(Gln) <=> AMP + Diphosphate + Glutaminyl-tRNA (R03652, EC 6.1.1.18). Catalysed by glutaminyl-tRNA synthetase: QARS1 (141495967).
  Glutaminyl-tRNA => L-Glutamyl-tRNA(Gln). Glutaminyl-tRNA + L-Glutamate + Orthophosphate + ADP <=> L-Glutamyl-tRNA(Gln) + L-Glutamine + ATP + H2O (R03905, EC 6.3.5.7). Catalysed by aspartyl-tRNA(Asn)/glutamyl-tRNA(Gln) amidotransferase subunit A: QRSL1; aspartyl-tRNA(Asn)/glutamyl-tRNA(Gln) amidotransferase subunit B: GATB.
  Glycine => Glycyl-tRNA(Gly). ATP + Glycine + tRNA(Gly) <=> AMP + Diphosphate + Glycyl-tRNA(Gly) (R03654, EC 6.1.1.14). Catalysed by glycyl-tRNA synthetase: GARS1 (141496676).
  L-Histidine => L-Histidyl-tRNA(His). ATP + L-Histidine + tRNA(His) <=> AMP + Diphosphate + L-Histidyl-tRNA(His) (R03655, EC 6.1.1.21). Catalysed by histidyl-tRNA synthetase: HARS2 (141506242), HARS1 (141506243).
  L-Isoleucine => L-Isoleucyl-tRNA(Ile). ATP + L-Isoleucine + tRNA(Ile) <=> AMP + Diphosphate + L-Isoleucyl-tRNA(Ile) (R03656, EC 6.1.1.5). Catalysed by isoleucyl-tRNA synthetase: IARS1 (141496682), IARS2 (141513157).
  L-Leucine => L-Leucyl-tRNA. ATP + L-Leucine + tRNA(Leu) <=> AMP + Diphosphate + L-Leucyl-tRNA (R03657, EC 6.1.1.4). Catalysed by leucyl-tRNA synthetase: LARS2 (141494546), LARS1 (141506169).
  L-Lysine => L-Lysyl-tRNA. ATP + L-Lysine + tRNA(Lys) <=> AMP + Diphosphate + L-Lysyl-tRNA (R03658, EC 6.1.1.6). Catalysed by lysyl-tRNA synthetase, class II: KARS1 (141497113), 141497149.
  L-Methionine => L-Methionyl-tRNA. ATP + L-Methionine + tRNA(Met) <=> AMP + Diphosphate + L-Methionyl-tRNA (R03659, EC 6.1.1.10). Catalysed by methionyl-tRNA synthetase: MARS2 (141507588), MARS1 (141515049).
  L-Methionyl-tRNA + 10-Formyltetrahydrofolate <=> Tetrahydrofolate + N-Formylmethionyl-tRNA (R03940, EC 2.1.2.9). Catalysed by methionyl-tRNA formyltransferase: MTFMT (141521632).
  L-Phenylalanine => L-Phenylalanyl-tRNA(Phe). ATP + L-Phenylalanine + tRNA(Phe) <=> AMP + Diphosphate + L-Phenylalanyl-tRNA(Phe) (R03660, EC 6.1.1.20). Catalysed by phenylalanyl-tRNA synthetase alpha chain: FARSA (141500388), FARS2 (141503260); phenylalanyl-tRNA synthetase beta chain: FARSB (141490892).
  L-Proline => L-Prolyl-tRNA(Pro). ATP + L-Proline + tRNA(Pro) <=> AMP + Diphosphate + L-Prolyl-tRNA(Pro) (R03661, EC 6.1.1.15). Catalysed by prolyl-tRNA synthetase: PARS2 (141512426); bifunctional glutamyl/prolyl-tRNA synthetase: EPRS1 (141513151).
  L-Serine => L-Seryl-tRNA(Ser). ATP + L-Serine + tRNA(Ser) <=> AMP + Diphosphate + L-Seryl-tRNA(Ser) (R03662, EC 6.1.1.11). Catalysed by seryl-tRNA synthetase: SARS1 (141488341), SARS2 (141509438).
  L-Threonine => L-Threonyl-tRNA(Thr). ATP + L-Threonine + tRNA(Thr) <=> AMP + Diphosphate + L-Threonyl-tRNA(Thr) (R03663, EC 6.1.1.3). Catalysed by threonyl-tRNA synthetase: TARS2 (141488568), TARS1 (141502651), TARS3 (141521559).
  L-Tryptophan => L-Tryptophanyl-tRNA(Trp). ATP + L-Tryptophan + tRNA(Trp) <=> AMP + Diphosphate + L-Tryptophanyl-tRNA(Trp) (R03664, EC 6.1.1.2). Catalysed by tryptophanyl-tRNA synthetase: WARS2 (141488476), WARS1 (141506369).
  L-Valine => L-Valyl-tRNA(Val). ATP + L-Valine + tRNA(Val) <=> AMP + Diphosphate + L-Valyl-tRNA(Val) (R03665, EC 6.1.1.9). Catalysed by valyl-tRNA synthetase: VARS1 (141523482), VARS2 (141523514).
  L-Aspartate => L-Aspartyl-tRNA(Asp). tRNA(Asp) + L-Aspartate + ATP <=> L-Aspartyl-tRNA(Asp) + Diphosphate + AMP (R05577, EC 6.1.1.12). Catalysed by aspartyl-tRNA synthetase: DARS2 (141512804); aspartyl-tRNA synthetase: DARS1 (141507432).
  L-Glutamate => L-Glutamyl-tRNA(Glu). tRNA(Glu) + L-Glutamate + ATP <=> L-Glutamyl-tRNA(Glu) + Diphosphate + AMP (R05578, EC 6.1.1.17). Catalysed by glutamyl-tRNA synthetase: EARS2 (141495195); bifunctional glutamyl/prolyl-tRNA synthetase: EPRS1.
  L-Serine => L-Seryl-tRNA(Sec). ATP + L-Serine + tRNA(Sec) <=> AMP + Diphosphate + L-Seryl-tRNA(Sec) (R08218, EC 6.1.1.11). Catalysed by seryl-tRNA synthetase: SARS1, SARS2.
  L-Seryl-tRNA(Sec) => O-Phosphoseryl-tRNA(Sec). L-Seryl-tRNA(Sec) + ATP <=> O-Phosphoseryl-tRNA(Sec) + ADP (R08223, EC 2.7.1.164). Catalysed by O-phosphoseryl-tRNA(Sec) kinase: PSTK (141521176).
  O-Phosphoseryl-tRNA(Sec) => L-Selenocysteinyl-tRNA(Sec). O-Phosphoseryl-tRNA(Sec) + Selenophosphoric acid + H2O <=> L-Selenocysteinyl-tRNA(Sec) + 2 Orthophosphate (R08224, EC 2.9.1.2). Catalysed by O-phospho-L-seryl-tRNASec:L-selenocysteinyl-tRNA synthase: SEPSECS (141518038).

Name of this pathway: Aminoacyl-tRNA biosynthesis - Macrotis lagotis (bilby)
KEGG pathway mlao00970
Class: Genetic Information Processing > Translation
